Phaseic acid biosynthesis

Organism: Marchantia polymorpha
Source: Plant Reactome R-MPO-1119609; GO: phaseic acid biosynthetic process (GO:0010379)

Inferred computationally, by protein orthology, from the curated rice pathway; names of forms and residue numbers follow that pathway's proteins.

Part of: Secondary metabolism

Steps:

(1) (+)-abscisic acid 8'-hydroxylase
Equation: ABA + NADPH + H+ + O2 → 8'-hydroxyabscisate + NADP+ + H2O
Takes place in: cytosol
Enzyme or catalyst: (+)-abscisic acid 8'-hydroxylase, (+)-abscisic acid 8'-hydroxylase activity (EC 1.14.14.137)
Where:
  ABA = (+)-abscisate
  (+)-abscisic acid 8'-hydroxylase = any of Homologues of cytochrome P450 (LOC_OS02G47470.1), Mp7g14540
  Homologues of cytochrome P450 (LOC_OS02G47470.1) = any of Mp2g25940, Mp7g11110

Members (3): Mp2g25940, Mp7g11110, Mp7g14540